Pathway: Nitrogen metabolism - Sutcliffiella horikoshii
KEGG pathway bhk00910
Organism: Sutcliffiella horikoshii (Prokaryotes > Bacteria > Bacilli > Sutcliffiella)
Genes are placed on KEGG's reference pathway by orthology. The organism may not use every step.
Class: Metabolism > Energy metabolism

The biological process of the nitrogen cycle is a complex interplay among different microorganisms catalyzing different reactions, where nitrogen is found in various oxidation states ranging from +5 in nitrate to -3 in ammonia. The core nitrogen cycle involves four reduction pathways and two oxidation pathways. Nitrogen fixation is the process of reducing atmospheric molecular nitrogen to ammonia, a biologically useful reduced form incorporated into amino acids and other vital compounds. The ability of fixing atmospheric nitrogen by the nitrogenase enzyme complex is present in restricted prokaryotes (diazotrophs). The other reduction pathways are assimilatory nitrate reduction and dissimilatory nitrate reduction both for conversion to ammonia, and denitrification. Denitrification is a respiration in which nitrate or nitrite is reduced as a terminal electron acceptor under low oxygen or anoxic conditions, producing gaseous nitrogen compounds (N2, NO and N2O) to the atmosphere. The two oxidation pathways are nitrification and anaerobic ammonium oxidation (anammox). Nitrification is the oxidation of ammonia (NH3) with oxygen into nitrite followed by the oxidation of nitrite into nitrate. The first step is performed by ammonia-oxidizing microorganisms (e.g., Nitrosomonas and Nitrosococcus) and the second step by nitrite-oxidizing microorganisms (e.g., Nitrobacter). Anammox is a biochemical process of oxidizing ammonium (NH4+) into dinitrogen gas (N2) using nitrite as an electron acceptor. It occurs in the anammoxosome, a membrane bound compartment inside the cytoplasm, of anammox bacteria (e.g., Planctomycetes).

Reactions:
  Nitrite => Ammonia. Ammonia + 2 H2O + 6 Oxidized ferredoxin <=> Nitrite + 6 Reduced ferredoxin + 6 H+ (R00790, EC 1.7.7.1). Catalysed by ferredoxin-nitrite reductase: B4U37_02475.
  Ammonia => L-Glutamine. ATP + L-Glutamate + Ammonia <=> ADP + Orthophosphate + L-Glutamine (R00253, EC 6.3.1.2). Catalysed by glutamine synthetase: B4U37_10440.
  L-Glutamate <=> Ammonia. L-Glutamate + NAD+ + H2O <=> 2-Oxoglutarate + Ammonia + NADH + H+ (R00243, EC 1.4.1.2, 1.4.1.3). Catalysed by glutamate dehydrogenase: B4U37_12955; glutamate dehydrogenase (NAD(P)+): B4U37_19745.
  L-Glutamate <=> Ammonia. L-Glutamate + NADP+ + H2O <=> 2-Oxoglutarate + Ammonia + NADPH + H+ (R00248, EC 1.4.1.13, 1.4.1.3). Catalysed by glutamate dehydrogenase (NAD(P)+): B4U37_19745; glutamate synthase (NADPH) large chain: B4U37_05250.
  L-Glutamine => L-Glutamate. 2 L-Glutamate + NADP+ <=> L-Glutamine + 2-Oxoglutarate + NADPH + H+ (R00114, EC 1.4.1.13). Catalysed by glutamate synthase (NADPH) large chain: B4U37_05250.
  CO2 => HCO3-. HCO3- + H+ <=> CO2 + H2O (R10092, EC 4.2.1.1). Catalysed by carbonic anhydrase: B4U37_14475, B4U37_17495.
